# Cell cycle organisation > mitosis and meiosis > metaphase to anaphase transition > Anaphase-Promoting Complex/Cyclosome (APC/C)-dependent ubiquitination > APC/C E3 ubiquitin protein ligase complex > catalytic core subcomplex > component APC10

Organism: Avicennia marina
Source: MapMan bin assignment (PLAZA 5.0)

Genes assigned to this bin (1):
- MSTRG.3592

Identifier: 13.3.3.1.1.3.2
Parent bin: Cell cycle organisation > mitosis and meiosis > metaphase to anaphase transition > Anaphase-Promoting Complex/Cyclosome (APC/C)-dependent ubiquitination > APC/C E3 ubiquitin protein ligase complex > catalytic core subcomplex
